Pathway: Protein export - Macadamia integrifolia (macadamia nut)
KEGG pathway ming03060
Organism: Macadamia integrifolia (macadamia nut) (Eukaryotes > Plants > Eudicots > Protea family)
The steps and any description are KEGG's general ones. This genome's genes are matched to them by orthology.
Class: Genetic Information Processing > Folding, sorting and degradation

[Genes]
- 122058257: mitochondrial inner membrane protein OXA1-like [K03217]
- 122058325: inner membrane protein PPF-1, chloroplastic [K03217]
- 122080308: ALBINO3-like protein 1, chloroplastic [K03217]
- 122087358: inner membrane protein PPF-1, chloroplastic-like [K03217]
- 122091520: mitochondrial inner membrane protein OXA1-like [K03217]
- 122068684: protein translocase subunit SECA2, chloroplastic [K03070; EC 7.4.2.8]
- 122089870: protein translocase subunit SecA, chloroplastic [K03070; EC 7.4.2.8]
- 122066828: signal recognition particle 54 kDa protein 2 [K03106; EC 3.6.5.4]
- 122067472: LOW QUALITY PROTEIN: signal recognition particle 54 kDa protein, chloroplastic-like [K03106; EC 3.6.5.4]
- 122079853: signal recognition particle 54 kDa protein 2-like [K03106; EC 3.6.5.4]
- 122085560: signal recognition particle 54 kDa protein, chloroplastic [K03106; EC 3.6.5.4]
- 122081243: cell division protein FtsY homolog, chloroplastic [K03110]
- 122059256: protein transport protein Sec61 subunit alpha-like [K10956]
- 122064497: protein transport protein Sec61 subunit alpha-like [K10956]
- 122066983: preprotein translocase subunit SCY1, chloroplastic isoform X1 [K10956]
- 122057659: protein transport protein Sec61 subunit beta-like [K09481]
- 122068989: protein transport protein Sec61 subunit beta-like [K09481]
- 122072701: protein transport protein Sec61 subunit beta-like [K09481]
- 122079545: protein transport protein Sec61 subunit beta-like [K09481]
- 122081806: protein transport protein Sec61 subunit beta-like [K09481]
- 122093851: protein transport protein Sec61 subunit beta-like [K09481]
- 122073064: protein transport protein Sec61 subunit gamma [K07342]
- 122075291: protein transport protein Sec61 subunit gamma-like [K07342]
- 122079324: protein transport protein Sec61 subunit gamma-like [K07342]
- 122079924: uncharacterized protein LOC122079924 [K12275]
- 122088364: translocation protein SEC62-like [K12275]
- 122061875: dnaJ protein ERDJ2-like [K09540]
- 122082452: dnaJ protein ERDJ2-like [K09540]
- 122061867: luminal-binding protein 5-like [K09490; EC 5.6.1.10]
- 122081014: luminal-binding protein 5 [K09490; EC 5.6.1.10]
- 122084362: luminal-binding protein 5-like [K09490; EC 5.6.1.10]
- 122066937: signal recognition particle 9 kDa protein [K03109]
- 122062135: signal recognition particle 14 kDa protein [K03104]
- 122076847: signal recognition particle subunit SRP72 [K03108]
- 122079513: signal recognition particle subunit SRP68-like [K03107]
- 122079917: signal recognition particle subunit SRP68-like [K03107]
- 122061786: signal recognition particle 19 kDa protein [K03105]
- 122080989: signal recognition particle receptor subunit alpha-like [K13431]
- 122084602: signal recognition particle receptor subunit alpha-like [K13431]
- 122078737: signal recognition particle receptor subunit beta-like isoform X1 [K12272]
- 122084312: signal recognition particle receptor subunit beta-like isoform X1 [K12272]
- 122056945: ATPase GET3B-like [K01551; EC 7.3.2.7, 7.3.-.-]
- 122075569: ATPase GET3A-like [K01551; EC 7.3.2.7, 7.3.-.-]
- 122082634: ATPase GET3A-like [K01551; EC 7.3.2.7, 7.3.-.-]
- 122087368: protein GET4 [K23387]
- 122069070: ubiquitin-like domain-containing protein CIP73 isoform X1 [K23390]
- 122060812: small glutamine-rich tetratricopeptide repeat-containing protein-like [K16365]
- 122074000: small glutamine-rich tetratricopeptide repeat-containing protein-like [K16365]
- 122063834: protein GET1 [K22384]
- 122060100: transmembrane protein 208 homolog [K27164]
- 122061884: transmembrane protein 208 homolog [K27164]
- 122090725: sec-independent protein translocase protein TATA, chloroplastic [K03116]
- 122080740: sec-independent protein translocase protein TATC, chloroplastic [K03118]
- 122058213: thylakoidal processing peptidase 1, chloroplastic-like [K03100; EC 3.4.21.89]
- 122072660: chloroplast processing peptidase-like isoform X1 [K03100; EC 3.4.21.89]
- 122075382: chloroplast processing peptidase [K03100; EC 3.4.21.89]
- 122077598: thylakoidal processing peptidase 1, chloroplastic-like [K03100; EC 3.4.21.89]
- 122083564: thylakoidal processing peptidase 1, chloroplastic-like [K03100; EC 3.4.21.89]
- 122077153: probable signal peptidase complex subunit 1 [K12946; EC 3.4.-.-]
- 122079843: probable signal peptidase complex subunit 1 isoform X1 [K12946; EC 3.4.-.-]
- 122080978: probable signal peptidase complex subunit 2 [K12947; EC 3.4.-.-]
- 122087074: probable signal peptidase complex subunit 2 [K12947; EC 3.4.-.-]
- 122089768: probable signal peptidase complex subunit 2 [K12947; EC 3.4.-.-]
- 122057084: signal peptidase complex subunit 3B-like [K12948; EC 3.4.-.-]
- 122064072: signal peptidase complex subunit 3A-like [K12948; EC 3.4.-.-]
- 122078614: signal peptidase complex subunit 3B-like [K12948; EC 3.4.-.-]
- 122071921: signal peptidase complex catalytic subunit SEC11A-like [K13280; EC 3.4.21.89]
- 122074730: signal peptidase complex catalytic subunit SEC11A-like isoform X1 [K13280; EC 3.4.21.89]
- 122077197: signal peptidase complex catalytic subunit SEC11A-like [K13280; EC 3.4.21.89]
- 122058747: mitochondrial inner membrane protease subunit 1-like isoform X1 [K09647; EC 3.4.21.-]
- 122062773: mitochondrial inner membrane protease subunit 2-like isoform X1 [K09648; EC 3.4.21.-]
- 122091108: mitochondrial inner membrane protease subunit 2-like isoform X1 [K09648; EC 3.4.21.-]
